Protoporphyrin-IX biosynthesis in Rahnella sikkimica

Class: Porphyrin-containing compound metabolism. Proteins placed by automatic annotation (unreviewed entries).

Sub-pathway: 5-aminolevulinate from L-glutamyl-tRNA(Glu)
Step 1 of 2: glutamyl-tRNA reductase (EC 1.2.1.70). Genes: hemA (BV494_05605, A0A2L1UNB4)
  (S)-4-amino-5-oxopentanoate + tRNA(Glu) + NADP(+) = L-glutamyl-tRNA(Glu) + NADPH + H(+) [RHEA:12344]
Step 2 of 2: glutamate-1-semialdehyde 2,1-aminomutase (EC 5.4.3.8). Genes: hemL (BV494_13110, A0A2L1USM2)
  (S)-4-amino-5-oxopentanoate = 5-aminolevulinate [RHEA:14265]

Sub-pathway: coproporphyrinogen-III from 5-aminolevulinate
Step 1 of 4: porphobilinogen synthase (EC 4.2.1.24). Genes: BV494_08495 (A0A2L1UPW6)
  2 5-aminolevulinate = porphobilinogen + 2 H2O + H(+) [RHEA:24064]
Step 2 of 4: hydroxymethylbilane synthase (EC 2.5.1.61). Genes: hemC (BV494_17825, A0A2L1UUT9)
  4 porphobilinogen + H2O = hydroxymethylbilane + 4 NH4(+) [RHEA:13185]
Step 3 of 4: uroporphyrinogen-III synthase (EC 4.2.1.75). Genes: BV494_17820 (A0A2L1UUN5)
  hydroxymethylbilane = uroporphyrinogen III + H2O [RHEA:18965]
Step 4 of 4: uroporphyrinogen decarboxylase (EC 4.1.1.37). Genes: hemE (BV494_18405, A0A2L1UV34)
  uroporphyrinogen III + 4 H(+) = coproporphyrinogen III + 4 CO2 [RHEA:19865]

Sub-pathway: protoporphyrinogen-IX from coproporphyrinogen-III (AdoMet route)
Step 1 of 1: coproporphyrinogen dehydrogenase (EC 1.3.98.3). Genes: BV494_16955 (A0A2L1UU65)
  coproporphyrinogen III + 2 S-adenosyl-L-methionine = protoporphyrinogen IX + 2 5'-deoxyadenosine + 2 L-methionine + 2 CO2 [RHEA:15425]

Sub-pathway: protoporphyrinogen-IX from coproporphyrinogen-III (O2 route)
Step 1 of 1: coproporphyrinogen oxidase (EC 1.3.3.3). Genes: hemF (BV494_00710, A0A2L1UKS7)
  coproporphyrinogen III + O2 + 2 H(+) = protoporphyrinogen IX + 2 CO2 + 2 H2O [RHEA:18257]

Sub-pathway: protoporphyrin-IX from protoporphyrinogen-IX
Step 1 of 1: protoporphyrinogen IX dehydrogenase (quinone) (EC 1.3.5.3). Genes: hemG (BV494_18255, A0A2L1UUY5)
  protoporphyrinogen IX + 3 a menaquinone = protoporphyrin IX + 3 a menaquinol [RHEA:27409]
  protoporphyrinogen IX + 3 a ubiquinone = protoporphyrin IX + 3 a ubiquinol [RHEA:63936]
  protoporphyrinogen IX + 3 a quinone = protoporphyrin IX + 3 a quinol [RHEA:65032]
Step 1 of 1. Genes: BV494_05165 (A0A2L1UN42)
  protoporphyrinogen IX + 3 A = protoporphyrin IX + 3 AH2 [RHEA:62000]
